One subsystem of Proqueforti (Penicillium-GEMs), a genome-scale metabolic model of Penicillium roqueforti: 5 reactions and 2 genes.
The model file names no subsystems; reactions are grouped by the subsystem or pathway that their identifiers have in BiGG, VMH, KEGG or MetaCyc, so a group may be only a fragment of its pathway.

- [pyruvate dehydrogenase E2 lipoyl-carrier protein]-L-lysine + octanoyl-CoA → a [pyruvate dehydrogenase E2 protein] N6-octanoyl-L-lysine + CoA + H+ in the CCO-CYTOSOL. no name ENZRXN-22148, encoded by PROQFM164_S03g001773.
- 2 S-adenosyl-L-methionine + 2 a reduced [2Fe-2S] ferredoxin + a [pyruvate dehydrogenase E2 protein] N6-octanoyl-L-lysine + 2 a sulfurated → a [pyruvate dehydrogenase E2 protein] N6-lipoyl-L-lysine + 2 an unsulfurated + 2 L-methionine + 2 an oxidized [2Fe-2S] ferredoxin + 2 5'-deoxyadenosine in the CCO-CYTOSOL. no name ENZRXN-22145, encoded by LCP9604111_197.
- octanoyl-CoA + [2-oxoglutarate dehydrogenase E2 lipoyl-carrier protein]-L-lysine → a [2-oxoglutarate-dehydrogenase E2 protein] N6-octanoyl-L-lysine + H+ + CoA in the CCO-CYTOSOL. no name ENZRXN-22149, encoded by PROQFM164_S03g001773.
- a [2-oxoglutarate-dehydrogenase E2 protein] N6-octanoyl-L-lysine + 2 a sulfurated + 2 a reduced [2Fe-2S] ferredoxin + 2 S-adenosyl-L-methionine → a [2-oxoglutarate dehydrogenase E2 protein] N6-lipoyl-L-lysine + 2 L-methionine + 2 an oxidized [2Fe-2S] ferredoxin + 2 an unsulfurated + 2 5'-deoxyadenosine in the CCO-CYTOSOL. no name ENZRXN-22146, encoded by LCP9604111_197.
- 2 a reduced [2Fe-2S] ferredoxin + 2 a sulfurated + a [glycine-cleavage complex H protein] N6-octanoyl-L-lysine + 2 S-adenosyl-L-methionine → a [glycine-cleavage complex H protein] N6-lipoyl-L-lysine + 2 an unsulfurated + 2 L-methionine + 2 an oxidized [2Fe-2S] ferredoxin + 2 5'-deoxyadenosine in the CCO-CYTOSOL. no name ENZRXN-22144, encoded by LCP9604111_197.

Genes: PROQFM164_S03g001773, LCP9604111_197

Subsystem: lipoate biosynthesis and incorporation (yeast)